Organism: Mesobaculum littorinae. Proteins placed by automatic annotation (unreviewed entries).

Member: deoxyribokinase (EC 2.7.1.229). Genes: rbsK (EKE94_01815, A0A438ALH5)
  2-deoxy-D-ribose + ATP = 2-deoxy-D-ribose 5-phosphate + ADP + H(+) [RHEA:30871]

Pathway: D-ribose degradation (carbohydrate metabolism) in Mesobaculum littorinae.
